Organism: Clostridium kluyveri DSM 555. Proteins placed by automatic annotation (unreviewed entries).

Member: N-acetylglucosaminyldiphosphoundecaprenol N-acetyl-beta-D-mannosaminyltransferase (EC 2.4.1.187). Genes: CKL_3160 (A5N222)
  UDP-N-acetyl-alpha-D-mannosamine + N-acetyl-alpha-D-glucosaminyl-di-trans,octa-cis-undecaprenyl diphosphate = N-acetyl-beta-D-mannosaminyl-(1->4)-N-acetyl-alpha-D-glucosaminyl di-trans,octa-cis-undecaprenyl diphosphate + UDP + H(+) [RHEA:16053]

Pathway: teichoic acid biosynthesis (cell wall biogenesis) in Clostridium kluyveri DSM 555.
